A KEGG organism pathway
Organism: Methanocella arvoryzae (Prokaryotes > Archaea > Methanobacteriota > Methanocella)
Derived from the reference map by orthology, which does not show that the pathway is active here.

Reactions
UDP-glucose => Amylose. UDP-glucose + Amylose <=> UDP + Amylose (R00292, EC 2.4.1.11). Catalysed by glycogen synthase: RCIX1328, RCIX1324.
D-Glucose 1-phosphate <=> D-Glucose 6-phosphate (R08639, EC 5.4.2.2). Catalysed by phosphomannomutase / phosphoglucomutase: pgm-2 (RCIX2409).
D-Glucose 6-phosphate <=> D-Fructose 6-phosphate (R00771, EC 5.3.1.9). Catalysed by glucose-6-phosphate isomerase, archaeal: gpi (RCIX333).
Cellobiose => D-Glucose. Cellobiose + H2O <=> 2 D-Glucose (R00306, EC 3.2.1.21). Catalysed by beta-glucosidase: bglX (LRC258).
Cellodextrin => Cellobiose + D-Glucose. Cellodextrin + (n-2) H2O <=> (n-2) D-Glucose + Cellobiose (R02887, EC 3.2.1.21). Catalysed by beta-glucosidase: bglX.
Starch <=> Dextrin + Maltose (R02112, EC 3.2.1.1). Catalysed by alpha-amylase: amyA (RCIX1323).
Maltodextrin => Maltose. Maltodextrin + H2O <=> Maltose (R11262, EC 3.2.1.1). Catalysed by alpha-amylase: amyA.
beta-D-Glucoside => D-Glucose. beta-D-Glucoside + H2O <=> D-Glucose + ROH (R03527, EC 3.2.1.21). Catalysed by beta-glucosidase: bglX.

This pathway is Starch and sucrose metabolism - Methanocella arvoryzae.
KEGG pathway rci00500
Class: Metabolism > Carbohydrate metabolism
